Clusters of the STRING functional association network
Organism: Roseomonas mucosa
Each line gives the genes, then the name.

ONH84401.1 (Phosphohydrolase); ONH84402.1 (Hypothetical protein); ONH84416.1 (ABC transporter); ONH84403.1 (ABC transporter permease); ybhF_1 (Multidrug ABC transporter ATP-binding protein) -> Mixed, incl. ABC-2 family transporter protein, and NUDIX hydrolase
ONH83891.1 (SAM-dependent methyltransferase); ONH83841.1 (Hypothetical protein); arnC_2 (Glycosyltransferase); ONH83843.1 (Multidrug transporter); ONH83892.1 (Hypothetical protein) -> Mixed, incl. Molecular adaptor activity, and Methionine biosynthesis protein MetW
argS_2 (arginine--tRNA ligase); metG (methionine--tRNA ligase); ileS (isoleucine--tRNA ligase); leuS (leucine--tRNA ligase); proS (proline--tRNA ligase) -> Aminoacyl-tRNA synthetase, class Ia, anticodon-binding
ONH83262.1 (Hypothetical protein); ONH83282.1 (SAM-dependent methyltransferase); ONH83263.1 (VOC family virulence protein); ONH83264.1 (Hypothetical protein); ONH83265.1 (Hypothetical protein) -> Mixed, incl. MgtC family, and PUA domain superfamily
MdcA (Malonate transporter subunit MadM); ONH83585.1 (Malonate decarboxylase acyl carrier protein); ONH83586.1 (Biotin-independent malonate decarboxylase subunit beta); MdcE (Biotin-independent malonate decarboxylase subunit gamma); MdcG (Malonate decarboxylase holo-[acyl-carrier-protein] synthase); mdcB (triphosphoribosyl-dephospho-CoA synthase MdcB); ONH82174.1 (Hypothetical protein); BcsA (Cellulose synthase catalytic subunit (UDP-forming)); YhjQ (Cellulose synthase operon protein YhjQ); ONH82177.1 (Hypothetical protein); ONH82178.1 (Hypothetical protein); ONH82179.1 (TetR family transcriptional regulator); ribA_2 (Hypothetical protein); ONH82181.1 (Uracil phosphoribosyltransferase); purP_2 (Transporter) -> Mixed, incl. GTP cyclohydrolase II activity, and Cellulase activity
MdcA (Malonate transporter subunit MadM); ONH83585.1 (Malonate decarboxylase acyl carrier protein); ONH83586.1 (Biotin-independent malonate decarboxylase subunit beta); MdcE (Biotin-independent malonate decarboxylase subunit gamma); MdcG (Malonate decarboxylase holo-[acyl-carrier-protein] synthase); mdcB (triphosphoribosyl-dephospho-CoA synthase MdcB); ONH82174.1 (Hypothetical protein); BcsA (Cellulose synthase catalytic subunit (UDP-forming)); YhjQ (Cellulose synthase operon protein YhjQ); ONH82177.1 (Hypothetical protein) -> Mixed, incl. Acetyl-CoA carboxylase, and Tetratricopeptide repeat
MdcA (Malonate transporter subunit MadM); ONH83585.1 (Malonate decarboxylase acyl carrier protein); ONH83586.1 (Biotin-independent malonate decarboxylase subunit beta); MdcE (Biotin-independent malonate decarboxylase subunit gamma); mdcB (triphosphoribosyl-dephospho-CoA synthase MdcB) -> Mixed, incl. Acetyl-CoA carboxylase, and Cellular ketone body metabolic process
ONH82178.1 (Hypothetical protein); ONH82179.1 (TetR family transcriptional regulator); ribA_2 (Hypothetical protein); ONH82181.1 (Uracil phosphoribosyltransferase); purP_2 (Transporter) -> GTP cyclohydrolase II activity, and Cellulase activity
ONH85057.1 (Hypothetical protein); APZ41_001085 (Hypothetical protein); ONH84389.1 (Hypothetical protein); yihY_1 (Ribonuclease BN); ONH84267.1 (Hypothetical protein); ONH84114.1 (DUF3072 domain-containing protein); ONH83990.1 (CsbD family protein); ONH84014.1 (DUF159 family protein); ydaD (NAD(P)-dependent oxidoreductase); ONH83652.1 (acyl-CoA dehydrogenase); ONH83653.1 (Hypothetical protein); ONH83654.1 (Methyltransferase type 12); ONH83473.1 (Hypothetical protein); ONH83460.1 (Glycosyl transferase); ONH83474.1 (Glycerol acyltransferase); CrtI (Phytoene desaturase); crtN (Phytoene desaturase); ONH83463.1 (Hypothetical protein); ONH83338.1 (Glyoxalase); ONH83339.1 (Ferredoxin); fdhA_1 (Glutathione-dependent formaldehyde dehydrogenase); ONH83308.1 (Hypothetical protein); splB (Spore photoproduct lyase family protein); ONH82957.1 (Hypothetical protein); ONH82933.1 (Hypothetical protein); ONH82835.1 (NAD(P)-dependent oxidoreductase); ONH82743.1 (Glycosyl transferase); ONH82746.1 (Glycosyl transferase family 1); ONH82756.1 (Hypothetical protein); ONH82747.1 (Hypothetical protein); ONH82675.1 (Hypothetical protein); ONH82656.1 (Hypothetical protein); ONH82657.1 (L-sorbosone dehydrogenase); ONH82524.1 (Hypothetical protein); ONH82467.1 (Hypothetical protein); ONH82468.1 (Hypothetical protein); ONH82152.1 (Hypothetical protein); ONH82053.1 (Pyridoxamine 5'-phosphate oxidase); ONH81845.1 (Hypothetical protein); ONH81664.1 (Hypothetical protein); ydaG (General stress protein); ONH81211.1 (Ferredoxin); ONH81198.1 (Hypothetical protein); ONH81199.1 (Hypothetical protein); ONH81133.1 (Hypothetical protein); ONH81116.1 (Catalase); ONH81112.1 (YciE/YciF family protein) -> Mostly uncharacterized, incl. Carotenoid biosynthesis, and Ferritin-like
ONH85057.1 (Hypothetical protein); APZ41_001085 (Hypothetical protein); yihY_1 (Ribonuclease BN); ONH84267.1 (Hypothetical protein); ONH83990.1 (CsbD family protein); ONH84014.1 (DUF159 family protein); ydaD (NAD(P)-dependent oxidoreductase); ONH83338.1 (Glyoxalase); ONH83339.1 (Ferredoxin); fdhA_1 (Glutathione-dependent formaldehyde dehydrogenase); ONH82957.1 (Hypothetical protein); ONH82933.1 (Hypothetical protein); ONH82835.1 (NAD(P)-dependent oxidoreductase); ONH82675.1 (Hypothetical protein); ONH82656.1 (Hypothetical protein); ONH82657.1 (L-sorbosone dehydrogenase); ONH82524.1 (Hypothetical protein); ONH82053.1 (Pyridoxamine 5'-phosphate oxidase); ydaG (General stress protein); ONH81211.1 (Ferredoxin); ONH81198.1 (Hypothetical protein); ONH81199.1 (Hypothetical protein); ONH81133.1 (Hypothetical protein); ONH81116.1 (Catalase); ONH81112.1 (YciE/YciF family protein) -> Mixed, incl. Ferritin-like, and Virulence factor BrkB
ONH85057.1 (Hypothetical protein); APZ41_001085 (Hypothetical protein); yihY_1 (Ribonuclease BN); ONH83990.1 (CsbD family protein); ONH84014.1 (DUF159 family protein); ydaD (NAD(P)-dependent oxidoreductase); fdhA_1 (Glutathione-dependent formaldehyde dehydrogenase); ONH82957.1 (Hypothetical protein); ONH82835.1 (NAD(P)-dependent oxidoreductase); ONH82524.1 (Hypothetical protein); ONH82053.1 (Pyridoxamine 5'-phosphate oxidase); ydaG (General stress protein); ONH81211.1 (Ferredoxin); ONH81133.1 (Hypothetical protein); ONH81116.1 (Catalase); ONH81112.1 (YciE/YciF family protein) -> Mixed, incl. Ferritin-like, and Virulence factor BrkB
yihY_1 (Ribonuclease BN); ONH83990.1 (CsbD family protein); ONH82524.1 (Hypothetical protein); ONH82053.1 (Pyridoxamine 5'-phosphate oxidase); ydaG (General stress protein) -> Virulence factor BrkB, and General stress protein, FMN-binding split barrel domain
ONH84014.1 (DUF159 family protein); ydaD (NAD(P)-dependent oxidoreductase); fdhA_1 (Glutathione-dependent formaldehyde dehydrogenase); ONH82957.1 (Hypothetical protein); ONH82835.1 (NAD(P)-dependent oxidoreductase) -> Glucose dehydrogenase activity, and Alcohol dehydrogenase GroES-associated
ONH83338.1 (Glyoxalase); ONH83339.1 (Ferredoxin); ONH82675.1 (Hypothetical protein); ONH82656.1 (Hypothetical protein); ONH82657.1 (L-sorbosone dehydrogenase) -> Mixed, incl. Glucose/Sorbosone dehydrogenase, and Uncharacterized cysteine-rich protein YhjQ-like
ONH84389.1 (Hypothetical protein); ONH84114.1 (DUF3072 domain-containing protein); ONH83652.1 (acyl-CoA dehydrogenase); ONH83653.1 (Hypothetical protein); ONH83654.1 (Methyltransferase type 12); ONH83473.1 (Hypothetical protein); ONH83460.1 (Glycosyl transferase); ONH83474.1 (Glycerol acyltransferase); CrtI (Phytoene desaturase); crtN (Phytoene desaturase); ONH83463.1 (Hypothetical protein); ONH83308.1 (Hypothetical protein); splB (Spore photoproduct lyase family protein); ONH82743.1 (Glycosyl transferase); ONH82746.1 (Glycosyl transferase family 1); ONH82756.1 (Hypothetical protein); ONH82747.1 (Hypothetical protein); ONH82467.1 (Hypothetical protein); ONH82468.1 (Hypothetical protein); ONH82152.1 (Hypothetical protein); ONH81845.1 (Hypothetical protein); ONH81664.1 (Hypothetical protein) -> Mixed, incl. Carotenoid biosynthesis, and Glycosyl transferase family 2
ONH84114.1 (DUF3072 domain-containing protein); ONH83652.1 (acyl-CoA dehydrogenase); ONH83653.1 (Hypothetical protein); ONH83654.1 (Methyltransferase type 12); ONH83308.1 (Hypothetical protein); splB (Spore photoproduct lyase family protein); ONH82743.1 (Glycosyl transferase); ONH82746.1 (Glycosyl transferase family 1); ONH82756.1 (Hypothetical protein); ONH82747.1 (Hypothetical protein); ONH82467.1 (Hypothetical protein); ONH82468.1 (Hypothetical protein); ONH82152.1 (Hypothetical protein); ONH81845.1 (Hypothetical protein); ONH81664.1 (Hypothetical protein) -> Mixed, incl. Glycosyltransferase 2-like, and Glycosyl transferase, family 28, C-terminal
ONH83652.1 (acyl-CoA dehydrogenase); ONH83653.1 (Hypothetical protein); ONH83654.1 (Methyltransferase type 12); ONH82743.1 (Glycosyl transferase); ONH82746.1 (Glycosyl transferase family 1); ONH82756.1 (Hypothetical protein); ONH82747.1 (Hypothetical protein); ONH82152.1 (Hypothetical protein) -> Mixed, incl. Glycosyl transferase, family 28, C-terminal, and Glycosyltransferase 2-like
ONH84114.1 (DUF3072 domain-containing protein); ONH83308.1 (Hypothetical protein); splB (Spore photoproduct lyase family protein); ONH81845.1 (Hypothetical protein); ONH81664.1 (Hypothetical protein) -> Mixed, incl. Sporulation, and Winged helix DNA-binding domain superfamily
ONH84389.1 (Hypothetical protein); ONH83460.1 (Glycosyl transferase); ONH83474.1 (Glycerol acyltransferase); CrtI (Phytoene desaturase); crtN (Phytoene desaturase); ONH83463.1 (Hypothetical protein) -> Carotenoid biosynthesis, and MTOX family
phnW (2-aminoethylphosphonate--pyruvate aminotransferase); ONH84790.1 (Hypothetical protein); ONH84727.1 (4Fe-4S ferredoxin); ONH84593.1 (Hypothetical protein); ONH84300.1 (CopG family transcriptional regulator); ONH84301.1 (Esterase); ONH83832.1 (Hypothetical protein); ONH83822.1 (MFS transporter); ONH83703.1 (Hypothetical protein); ONH83624.1 (Hypothetical protein); ONH83099.1 (MFS transporter); ONH82619.1 (phytanoyl-CoA dioxygenase); ONH82620.1 (Hypothetical protein); AepX (Phosphoenolpyruvate mutase); AepY (Phosphonopyruvate decarboxylase); ONH82622.1 (Hypothetical protein); phnW_2 (2-aminoethylphosphonate--pyruvate transaminase); ONH82624.1 (CDP-alcohol phosphatidyltransferase); ONH82625.1 (Aminomethyltransferase); ONH82626.1 (Hopanoid biosynthesis-associated RND transporter HpnN); HpnH (Hopanoid biosynthesis associated radical SAM protein HpnH); ONH82644.1 (Hopanoid-associated phosphorylase); shc (Squalene--hopene cyclase); ONH82630.1 (Hypothetical protein); HpnD (Squalene synthase HpnD); HpnC (Squalene synthase HpnC); ONH82632.1 (Glycosyl transferase family 2); ONH82633.1 (NAD-dependent dehydratase); ONH82551.1 (Indolepyruvate ferredoxin oxidoreductase); ONH82412.1 (Cupin); ONH82359.1 (Hypothetical protein); pimA_2 (Glycosyl transferase); ONH82295.1 (Histidine phosphatase family protein); ONH82066.1 (Hypothetical protein); ONH82070.1 (ABC transporter); cotSA (Glycosyl transferase); APZ41_018795 (acetyl-CoA carboxylase subunit beta); ONH81377.1 (Hypothetical protein); ONH81250.1 (Hypothetical protein); ONH81069.1 (Hypothetical protein) -> Mixed, incl. Phosphonate and phosphinate metabolism, and AI-2E family transporter
phnW (2-aminoethylphosphonate--pyruvate aminotransferase); ONH84727.1 (4Fe-4S ferredoxin); ONH82619.1 (phytanoyl-CoA dioxygenase); ONH82620.1 (Hypothetical protein); AepX (Phosphoenolpyruvate mutase); AepY (Phosphonopyruvate decarboxylase); ONH82622.1 (Hypothetical protein); phnW_2 (2-aminoethylphosphonate--pyruvate transaminase); ONH82624.1 (CDP-alcohol phosphatidyltransferase); ONH82625.1 (Aminomethyltransferase); ONH82626.1 (Hopanoid biosynthesis-associated RND transporter HpnN); HpnH (Hopanoid biosynthesis associated radical SAM protein HpnH); ONH82644.1 (Hopanoid-associated phosphorylase); shc (Squalene--hopene cyclase); ONH82630.1 (Hypothetical protein); HpnD (Squalene synthase HpnD); HpnC (Squalene synthase HpnC); ONH82632.1 (Glycosyl transferase family 2); ONH82633.1 (NAD-dependent dehydratase); ONH82551.1 (Indolepyruvate ferredoxin oxidoreductase) -> Mixed, incl. Phosphonate and phosphinate metabolism, and Trans-isoprenyl diphosphate synthases, head-to-head
phnW (2-aminoethylphosphonate--pyruvate aminotransferase); ONH84727.1 (4Fe-4S ferredoxin); ONH82619.1 (phytanoyl-CoA dioxygenase); ONH82620.1 (Hypothetical protein); AepX (Phosphoenolpyruvate mutase); AepY (Phosphonopyruvate decarboxylase); ONH82622.1 (Hypothetical protein); phnW_2 (2-aminoethylphosphonate--pyruvate transaminase); ONH82624.1 (CDP-alcohol phosphatidyltransferase); ONH82625.1 (Aminomethyltransferase); ONH82551.1 (Indolepyruvate ferredoxin oxidoreductase) -> Mixed, incl. Phosphonate and phosphinate metabolism, and 3Fe-4S
phnW (2-aminoethylphosphonate--pyruvate aminotransferase); ONH82619.1 (phytanoyl-CoA dioxygenase); ONH82620.1 (Hypothetical protein); AepX (Phosphoenolpyruvate mutase); ONH82622.1 (Hypothetical protein); phnW_2 (2-aminoethylphosphonate--pyruvate transaminase) -> Mixed, incl. 2-aminoethylphosphonate--pyruvate transaminase, and Ectoine catabolic process
ONH82644.1 (Hopanoid-associated phosphorylase); shc (Squalene--hopene cyclase); ONH82630.1 (Hypothetical protein); HpnD (Squalene synthase HpnD); HpnC (Squalene synthase HpnC); ONH82632.1 (Glycosyl transferase family 2); ONH82633.1 (NAD-dependent dehydratase) -> Mixed, incl. Trans-isoprenyl diphosphate synthases, head-to-head, and Cyclase activity
ONH84593.1 (Hypothetical protein); ONH84300.1 (CopG family transcriptional regulator); ONH84301.1 (Esterase); ONH83703.1 (Hypothetical protein); ONH83624.1 (Hypothetical protein); ONH83099.1 (MFS transporter); ONH82359.1 (Hypothetical protein); pimA_2 (Glycosyl transferase); ONH82066.1 (Hypothetical protein); ONH82070.1 (ABC transporter); cotSA (Glycosyl transferase); APZ41_018795 (acetyl-CoA carboxylase subunit beta); ONH81377.1 (Hypothetical protein); ONH81250.1 (Hypothetical protein); ONH81069.1 (Hypothetical protein) -> Mixed, incl. AI-2E family transporter, and Glycosyltransferase Family 4
ONH83099.1 (MFS transporter); ONH82359.1 (Hypothetical protein); pimA_2 (Glycosyl transferase); cotSA (Glycosyl transferase); ONH81069.1 (Hypothetical protein) -> Mixed, incl. Virion, and Trehalose metabolic process
ONH84300.1 (CopG family transcriptional regulator); ONH84301.1 (Esterase); ONH83703.1 (Hypothetical protein); ONH83624.1 (Hypothetical protein); ONH81377.1 (Hypothetical protein); ONH81250.1 (Hypothetical protein) -> Mixed, incl. Arc-type ribbon-helix-helix, and Shikimate 3-dehydrogenase (NADP+) activity
rffG_2 (Hypothetical protein); ONH85198.1 (Hypothetical protein); ONH85273.1 (NAD-dependent epimerase); ONH85199.1 (Erythromycin biosynthesis sensory transduction protein eryC1); ONH85226.1 (Phosphomannomutase); tuaD_2 (UDP-glucose 6-dehydrogenase); GalU (UTP--glucose-1-phosphate uridylyltransferase); rmlA1 (Glucose-1-phosphate thymidylyltransferase); RfbB (dTDP-glucose 4,6-dehydratase); algA (Mannose-1-phosphate guanylyltransferase/mannose-6-phosphate isomerase); murA (UDP-N-acetylglucosamine 1-carboxyvinyltransferase); ONH83916.1 (Hypothetical protein); galE_1 (UDP-glucose 4-epimerase GalE); wcaJ_2 (Hypothetical protein); ONH83952.1 (Exopolysaccharide biosynthesis protein); kfoC (Hypothetical protein); ONH83287.1 (Polysialic acid transport protein KpsD); glmM (Phosphoglucosamine mutase); ydgJ (Oxidoreductase); ONH83009.1 (Cupin); arnB_2 (Aminotransferase DegT); tuaD_1 (UDP-N-acetyl-D-glucosamine dehydrogenase); capD (Nucleotide sugar dehydratase); glmS (Glutamine--fructose-6-phosphate aminotransferase); glmU (UDP-N-acetylglucosamine diphosphorylase/glucosamine-1-phosphate N-acet); ONH82887.1 (Hypothetical protein); ONH82754.1 (Hypothetical protein); ONH82150.1 (dTDP-4-dehydrorhamnose 3,5-epimerase); ONH82009.1 (Hypothetical protein); ONH81711.1 (Hypothetical protein); ONH81325.1 (Sugar transferase); ONH81323.1 (Aminotransferase DegT); ONH81324.1 (Glycosyltransferase WbuB); ONH81138.1 (UDP-N-acetylglucosamine 2-epimerase) -> Mixed, incl. O-Antigen nucleotide sugar biosynthesis, and Lipopolysaccharide biosynthetic process
rffG_2 (Hypothetical protein); ONH85226.1 (Phosphomannomutase); tuaD_2 (UDP-glucose 6-dehydrogenase); GalU (UTP--glucose-1-phosphate uridylyltransferase); rmlA1 (Glucose-1-phosphate thymidylyltransferase); RfbB (dTDP-glucose 4,6-dehydratase); algA (Mannose-1-phosphate guanylyltransferase/mannose-6-phosphate isomerase); murA (UDP-N-acetylglucosamine 1-carboxyvinyltransferase); ONH83916.1 (Hypothetical protein); galE_1 (UDP-glucose 4-epimerase GalE); wcaJ_2 (Hypothetical protein); ONH83952.1 (Exopolysaccharide biosynthesis protein); kfoC (Hypothetical protein); ONH83287.1 (Polysialic acid transport protein KpsD); glmM (Phosphoglucosamine mutase); arnB_2 (Aminotransferase DegT); tuaD_1 (UDP-N-acetyl-D-glucosamine dehydrogenase); capD (Nucleotide sugar dehydratase); glmS (Glutamine--fructose-6-phosphate aminotransferase); glmU (UDP-N-acetylglucosamine diphosphorylase/glucosamine-1-phosphate N-acet); ONH82887.1 (Hypothetical protein); ONH82754.1 (Hypothetical protein); ONH82150.1 (dTDP-4-dehydrorhamnose 3,5-epimerase); ONH82009.1 (Hypothetical protein); ONH81711.1 (Hypothetical protein); ONH81325.1 (Sugar transferase); ONH81323.1 (Aminotransferase DegT); ONH81324.1 (Glycosyltransferase WbuB); ONH81138.1 (UDP-N-acetylglucosamine 2-epimerase) -> O-Antigen nucleotide sugar biosynthesis, and Lipopolysaccharide biosynthetic process
rffG_2 (Hypothetical protein); ONH85226.1 (Phosphomannomutase); tuaD_2 (UDP-glucose 6-dehydrogenase); GalU (UTP--glucose-1-phosphate uridylyltransferase); rmlA1 (Glucose-1-phosphate thymidylyltransferase); RfbB (dTDP-glucose 4,6-dehydratase); algA (Mannose-1-phosphate guanylyltransferase/mannose-6-phosphate isomerase); murA (UDP-N-acetylglucosamine 1-carboxyvinyltransferase); galE_1 (UDP-glucose 4-epimerase GalE); glmM (Phosphoglucosamine mutase); tuaD_1 (UDP-N-acetyl-D-glucosamine dehydrogenase); glmS (Glutamine--fructose-6-phosphate aminotransferase); glmU (UDP-N-acetylglucosamine diphosphorylase/glucosamine-1-phosphate N-acet); ONH82150.1 (dTDP-4-dehydrorhamnose 3,5-epimerase); ONH81138.1 (UDP-N-acetylglucosamine 2-epimerase) -> O-Antigen nucleotide sugar biosynthesis
rffG_2 (Hypothetical protein); tuaD_2 (UDP-glucose 6-dehydrogenase); GalU (UTP--glucose-1-phosphate uridylyltransferase); rmlA1 (Glucose-1-phosphate thymidylyltransferase); RfbB (dTDP-glucose 4,6-dehydratase); galE_1 (UDP-glucose 4-epimerase GalE); ONH82150.1 (dTDP-4-dehydrorhamnose 3,5-epimerase) -> Polyketide sugar unit biosynthesis, and O-Antigen nucleotide sugar biosynthesis
murA (UDP-N-acetylglucosamine 1-carboxyvinyltransferase); glmM (Phosphoglucosamine mutase); tuaD_1 (UDP-N-acetyl-D-glucosamine dehydrogenase); glmS (Glutamine--fructose-6-phosphate aminotransferase); glmU (UDP-N-acetylglucosamine diphosphorylase/glucosamine-1-phosphate N-acet); ONH81138.1 (UDP-N-acetylglucosamine 2-epimerase) -> Mixed, incl. Amino sugar biosynthetic process, and UDP binding domain
secB (Protein-export chaperone SecB); secA (Preprotein translocase subunit SecA); lepB (Signal peptidase I); yajC (Preprotein translocase subunit YajC); yidC (Membrane protein insertase YidC); secF (Protein-export membrane protein SecF); secD (Protein-export membrane protein SecD); secG (Preprotein translocase subunit SecG); secE (Preprotein translocase subunit SecE); ffh (Signal recognition particle protein); ftsY (Signal recognition particle-docking protein FtsY) -> Protein export
ONH83916.1 (Hypothetical protein); wcaJ_2 (Hypothetical protein); ONH83952.1 (Exopolysaccharide biosynthesis protein); kfoC (Hypothetical protein); ONH83287.1 (Polysialic acid transport protein KpsD); arnB_2 (Aminotransferase DegT); capD (Nucleotide sugar dehydratase); ONH82887.1 (Hypothetical protein); ONH82754.1 (Hypothetical protein); ONH81711.1 (Hypothetical protein); ONH81325.1 (Sugar transferase); ONH81323.1 (Aminotransferase DegT); ONH81324.1 (Glycosyltransferase WbuB) -> Lipopolysaccharide biosynthetic process, and Bacterial sugar transferase
ONH83916.1 (Hypothetical protein); wcaJ_2 (Hypothetical protein); ONH83952.1 (Exopolysaccharide biosynthesis protein); ONH83287.1 (Polysialic acid transport protein KpsD); ONH82887.1 (Hypothetical protein); ONH81711.1 (Hypothetical protein) -> Peptidyl-tyrosine modification, and Polysaccharide export protein
arnB_2 (Aminotransferase DegT); capD (Nucleotide sugar dehydratase); ONH82754.1 (Hypothetical protein); ONH81325.1 (Sugar transferase); ONH81323.1 (Aminotransferase DegT); ONH81324.1 (Glycosyltransferase WbuB) -> Mixed, incl. O antigen metabolic process, and Bacterial sugar transferase
secB (Protein-export chaperone SecB); secA (Preprotein translocase subunit SecA); yidC (Membrane protein insertase YidC); secG (Preprotein translocase subunit SecG); secE (Preprotein translocase subunit SecE) -> Bacterial secretion system
ONH84956.1 (Lipopolysaccharide N-acetylglucosaminyltransferase); ONH84957.1 (Hypothetical protein); ONH84958.1 (Hypothetical protein); mshA_1 (Hypothetical protein); ONH84025.1 (Hypothetical protein); ONH84026.1 (Hypothetical protein); ONH83288.1 (Capsule biosynthesis protein); kpsT (ATP-binding protein); ONH83325.1 (Hypothetical protein); ONH83290.1 (Hypothetical protein); ONH83291.1 (Hypothetical protein); ONH83292.1 (Capsular biosynthesis protein); ONH83296.1 (Glycosyl transferase WcbB family protein); ONH82765.1 (Nucleotide sugar aminotransferase); ONH82285.1 (Glycosyl transferase family 1); ONH82286.1 (Hypothetical protein); gmd (NAD-dependent dehydratase); gca (GDP-mannose 4,6-dehydratase); ONH82027.1 (Hypothetical protein); gumI (Glycosyl transferase family 1); ONH81440.1 (Hypothetical protein); mshA_3 (Hypothetical protein); ONH81442.1 (Hypothetical protein); tagH (ABC transporter ATP-binding protein); ONH81444.1 (ABC transporter) -> Mixed, incl. Glycosyl transferase, family 1, and Polysaccharide transport
mshA_1 (Hypothetical protein); ONH83288.1 (Capsule biosynthesis protein); kpsT (ATP-binding protein); ONH83325.1 (Hypothetical protein); ONH83290.1 (Hypothetical protein); ONH83291.1 (Hypothetical protein); ONH83292.1 (Capsular biosynthesis protein); ONH83296.1 (Glycosyl transferase WcbB family protein); ONH82285.1 (Glycosyl transferase family 1); ONH82286.1 (Hypothetical protein); ONH81440.1 (Hypothetical protein); mshA_3 (Hypothetical protein); ONH81442.1 (Hypothetical protein); tagH (ABC transporter ATP-binding protein); ONH81444.1 (ABC transporter) -> Glycosyl transferase, family 1, and Polysaccharide transport
ONH83288.1 (Capsule biosynthesis protein); kpsT (ATP-binding protein); ONH83325.1 (Hypothetical protein); ONH83291.1 (Hypothetical protein); ONH83292.1 (Capsular biosynthesis protein); ONH83296.1 (Glycosyl transferase WcbB family protein) -> Polysaccharide transport, and ABC-2 type transporter
